Organism: Triticum dicoccoides
Source: MapMan bin assignment (PLAZA 5.0)

Component (2):
LOC119300702 TRIDC5BG020120

Component (2):
LOC119267477, LOC119331149

Component (2):
- LOC119329149 (translation initiation factor eIF-2B subunit gamma-like)
- TRIDC7BG040120

Component (2):
- TRIDC5AG054730
- TRIDC5BG058640

Component (4):
LOC119299608, LOC119318462, TRIDC5BG013360, TRIDC6BG066370

MapMan bin: Protein biosynthesis > translation initiation > Pre-Initiation Complex (PIC) module > eIF2 Met-tRNA binding factor activity > eIF2-GDP recycling complex (eIF2B)
Identifier: 17.4.1.2.3
Parent bin: Protein biosynthesis > translation initiation > Pre-Initiation Complex (PIC) module > eIF2 Met-tRNA binding factor activity
Child terms with annotated genes: Protein biosynthesis > translation initiation > Pre-Initiation Complex (PIC) module > eIF2 Met-tRNA binding factor activity > eIF2-GDP recycling complex (eIF2B) > component eIF2B-alpha (2); Protein biosynthesis > translation initiation > Pre-Initiation Complex (PIC) module > eIF2 Met-tRNA binding factor activity > eIF2-GDP recycling complex (eIF2B) > component eIF2B-beta (2); Protein biosynthesis > translation initiation > Pre-Initiation Complex (PIC) module > eIF2 Met-tRNA binding factor activity > eIF2-GDP recycling complex (eIF2B) > component eIF2B-gamma (2); Protein biosynthesis > translation initiation > Pre-Initiation Complex (PIC) module > eIF2 Met-tRNA binding factor activity > eIF2-GDP recycling complex (eIF2B) > component eIF2B-delta (2); Protein biosynthesis > translation initiation > Pre-Initiation Complex (PIC) module > eIF2 Met-tRNA binding factor activity > eIF2-GDP recycling complex (eIF2B) > component eIF2B-epsilon (4)
